Regulon: LOC107779611 targets
Species: Nicotiana tabacum
Database: PlantRegMap

Genes with the motif in their promoter (1331):
LOC107807961, LOC107788795, LOC107781394, LOC107814878, LOC107830963, LOC107831220, LOC107803295, LOC107778240, LOC107775584, LOC107799794, LOC107798170, LOC107788954, LOC107812061, LOC107808955, LOC107806196, LOC107776235, LOC107791717, LOC107797555, LOC107799573, LOC107832846, LOC107792772, LOC107765967, LOC107765473, LOC107793239, LOC107804431,
LOC107818630, LOC107802218, LOC107791410, LOC107786900, LOC107819262, LOC107786893, LOC107819390, LOC107794435, LOC107815986, LOC107763238, LOC107825339, LOC107775070, LOC107822094, LOC107794211, LOC107774775, LOC107765502, LOC107815680, LOC107786739, LOC107819682, LOC107771913, LOC107813580, LOC107792831, LOC107795258, LOC107829739, LOC107803944,
LOC107778124, LOC107819507, LOC107789669, LOC107768163, LOC107817855, LOC107808831, LOC107815185, LOC107800425, LOC107793058, LOC107764718, LOC107777881, LOC107796920, LOC107791756, LOC107769694, LOC107784064, LOC107783435, LOC107781821, LOC107788028, LOC107766840, LOC107830827, LOC107799860, LOC107822817, LOC107798333, LOC107792534, LOC107798511,
LOC107821201, LOC107770143, LOC107804978, LOC107768332, LOC107798617, LOC107771525, LOC107776883, LOC107788812, LOC107772441, LOC107776306, LOC107783320, LOC107784114, LOC107765029, LOC107796071, LOC107795362, LOC107805347, LOC107827508, trnfM, LOC107809542, LOC107800704, LOC107761830, LOC107816893, LOC107791509, LOC107767635, LOC107809121,
LOC107766570, LOC107770821, LOC107813995, LOC107769541, LOC107784489, orf216, LOC107763285, LOC107778643, LOC107759423, LOC107811849, LOC107797174, LOC107816255, LOC107795718, TRNAM-CAU, LOC107818024, LOC107783915, LOC107809178, LOC107762456, LOC107777146, LOC107770201, LOC107791607, LOC107798915, LOC107811993, LOC107798628, LOC107773586,
LOC107763313, LOC107776222, LOC107819614, LOC107770008, LOC107774564, LOC107809043, LOC107813320, LOC107792734, LOC107801334, LOC107787594, LOC107823816, LOC107810245, LOC107784760, LOC107808356, LOC107807075, LOC107802118, LOC107823725, LOC107824219, LOC107764107, LOC107806401, LOC107762716, LOC107761772, LOC107772133, LOC107805536, LOC107788016,
LOC107815991, LOC107794538, LOC107762482, LOC107787986, LOC107809681, LOC107828966, LOC107781672, LOC107782686, LOC107798080, LOC107812540, LOC107768165, LOC107815212, LOC107766963, LOC107762323, LOC107783872, LOC107796836, LOC107829211, LOC107799001, LOC107813369, LOC107766965, LOC107814218, LOC107815188, LOC107810265, LOC107786328, LOC107816220,
LOC107780813, LOC107768942, LOC107831087, LOC107814031, LOC107828381, LOC107792944, LOC107825029, LOC107781480, LOC107785177, LOC107789818, LOC107820824, LOC107820226, LOC107766621, LOC107823772, LOC107792655, LOC107797054, LOC107816566, LOC107770992, LOC107807444, LOC107832044, LOC107771459, LOC107802593, LOC107820646, LOC107832107, LOC107817756,
LOC107814042, LOC107812328, LOC107767050, LOC107808869, LOC107795412, LOC107802534, LOC107831289, LOC107779646, LOC107770840, LOC107798785, LOC107827001, LOC107762697, LOC107793447, LOC107810807, LOC107767344, LOC107802354, LOC107815462, LOC107775819, LOC107786272, LOC107765508, LOC107825964, LOC107818881, LOC107776718, LOC107824655, LOC107823604,
LOC107762175, LOC107805812, LOC107760043, LOC107774279, LOC107826043, LOC107791324, LOC107783824, LOC107811120, LOC107761919, LOC107761434, LOC107785873, LOC107781862, LOC107786789, LOC107773614, LOC107766571, LOC107825004, LOC107784181, LOC107773249, LOC107775671, LOC107806425, LOC107771537, LOC107779060, LOC107794470, LOC107769665, LOC107775560,
LOC107802165, LOC107831595, LOC107761558, LOC107815317, LOC107760185, LOC107799434, LOC107790562, LOC107786082, LOC107782009, LOC107775147, LOC107796521, LOC107785622, LOC107822722, LOC107832324, LOC107761164, LOC107819148, LOC107795680, LOC107789589, LOC107783717, LOC107825531, LOC107761475, LOC107789437, LOC107762532, LOC107774840, LOC107786963,
LOC107805396, LOC107789280, LOC107801475, LOC107807443, LOC107762987, LOC107774440, LOC107825063, LOC107807062, LOC107831308, LOC107832475, LOC107793963, LOC107793560, LOC107793874, LOC107807509, LOC107803558, LOC107776858, LOC107759538, LOC107810169, LOC107780422, LOC107817884, LOC107826617, LOC107791254, LOC107792500, LOC107777026, LOC107801067,
LOC107787330, LOC107773826, LOC107769307, LOC107788696, LOC107781819, LOC107803823, LOC107788902, LOC107772453, LOC107769576, LOC107777230, LOC107779127, LOC107780834, LOC107784061, LOC107808076, LOC107818165, LOC107823554, LOC107828721, LOC107778507, LOC107815335, LOC107832511, LOC107818450, LOC107802327, LOC107832684, LOC107799007, LOC107773819,
LOC107778067, LOC107797346, LOC107803734, LOC107775272, LOC107824462, LOC107784305, LOC107821100, LOC107818163, LOC107787284, LOC107778781, LOC107810625, LOC107783057, LOC107767496, LOC107806696, LOC107803300, LOC107827328, LOC107822980, LOC107760860, LOC107802126, LOC107805905, LOC107780950, LOC107819308, LOC107819750, LOC107823800, LOC107831201,
LOC107794645, LOC107764089, LOC107765102, LOC107820143, LOC107807978, LOC107767422, TRNAG-UCC, LOC107798845, LOC107800058, LOC107819027, LOC107778674, LOC107823061, LOC107779343, TRNAW-CCA, LOC107768575, LOC107794971, LOC107807517, LOC107766805, LOC107770155, LOC107791750, LOC107783337, LOC107804825, LOC107783874, LOC107805014, LOC107813761,
LOC107775196, LOC107774898, LOC107829147, LOC107769349, LOC107790829, LOC107817739, LOC107776445, LOC107770951, LOC107803233, LOC107781157, LOC107796650, LOC107782311, LOC107809167, LOC107832622, LOC107796618, LOC107810604, LOC107778131, LOC107803343, LOC107824366, LOC107825767, LOC107820662, LOC107781997, LOC107761956, LOC107774436, LOC107786650,
LOC107795284, LOC107764357, LOC107788798, LOC107810412, LOC107765807, LOC107772063, LOC107819900, LOC107799692, LOC107797603, LOC107810855, LOC107816409, LOC107808811, LOC107784632, LOC107802880, LOC107776047, LOC107759519, LOC107802526, LOC107775052, LOC107817961, LOC107767327, LOC107769561, LOC107788554, LOC107826283, LOC107807527, LOC107761854,
LOC107799289, LOC107777423, LOC107792685, LOC107812817, LOC107764520, LOC107798120, LOC107806849, LOC107773018, LOC107783938, LOC107808412, LOC107829855, LOC107784959, LOC107821101, LOC107811707, LOC107806780, LOC107814041, LOC107815007, LOC107793699, LOC107804986, LOC107780059, LOC107762519, LOC107831342, LOC107787207, LOC107825837, LOC107820826,
LOC107819115, LOC107793298, LOC107766070, LOC107801890, LOC107823750, LOC107824499, LOC107764093, LOC107774528, LOC107815795, LOC107792461, LOC107780377, LOC107813807, LOC107819104, LOC107774195, LOC107814769, LOC107778380, LOC107803523, LOC107793475, LOC107782269, LOC107781352, LOC107820790, LOC107778082, LOC107787241, LOC107785446, LOC107802616,
LOC107770298, LOC107795713, LOC107776956, LOC107795854, LOC107766261, LOC107796993, LOC107759471, LOC107807380, LOC107779116, LOC107774899, LOC107763187, LOC107811067, LOC107790795, LOC107776600, LOC107768236, LOC107790757, LOC107805597, LOC107797663, LOC107766204, LOC107821559, LOC107789351, LOC107803707, LOC107787958, LOC107773566, LOC107796463,
LOC107800536, LOC107784534, LOC107809869, LOC107813795, LOC107758971, LOC107766482, LOC107789183, LOC107791175, LOC107796293, LOC107810179, LOC107831633, LOC107762307, LOC107810361, LOC107819675, LOC107831713, LOC107765548, LOC107769468, LOC107775827, LOC107772731, LOC107803742, LOC107773182, LOC107829153, LOC107808630, LOC107800968, LOC107760332,
LOC107771766, LOC107822981, LOC107786055, LOC107818322, LOC107803503, LOC107794461, LOC107787902, LOC107832167, LOC107774200, LOC107777899, LOC107761351, LOC107831186, LOC107771626, LOC107787185, LOC107796235, LOC107813358, LOC107816317, LOC107828495, LOC107784258, LOC107823398, LOC107773535, LOC107777637, LOC107804342, LOC107780973, LOC107823477,
LOC107769246, LOC107810817, LOC107785737, LOC107828485, LOC107803019, LOC107794722, LOC107779361, LOC107831844, LOC107766620, LOC107817149, LOC107801050, LOC107785596, LOC107808227, LOC107829994, LOC107792465, LOC107790474, LOC107770194, LOC107780547, LOC107762134, LOC107764139, LOC107783584, LOC107776704, LOC107794961, LOC107827678, LOC107830542,
LOC107781177, LOC107816244, LOC107789418, LOC107810477, LOC107770568, LOC107795506, LOC107778728, LOC107784328, LOC107774255, LOC107815625, LOC107766303, LOC107786063, LOC107813224, LOC107817889, LOC107796097, LOC107816633, LOC107787271, LOC107815842, LOC107832334, LOC107811222, LOC107812700, LOC107781242, LOC107780197, LOC107762525, LOC107806309,
LOC107793499, LOC107789015, LOC107771896, LOC107767326, LOC107764415, LOC107769734, LOC107779690, LOC107791771, LOC107813406, LOC107828556, LOC107785438, LOC107809545, LOC107803564, LOC107798969, LOC107782523, LOC107794785, LOC107787711, LOC107813551, LOC107794788, LOC107796667, LOC107804871, LOC107777683, LOC107817932, LOC107771714, LOC107822863,
LOC107764487, LOC107776293, LOC107763717, LOC107823248, LOC107763304, LOC107778191, LOC107790856, LOC107793295, LOC107766849, LOC107799986, LOC107788181, LOC107789170, LOC107810452, LOC107824826, LOC107812047, LOC107792605, LOC107770820, LOC107773310, LOC107832040, LOC107796226, LOC107802224, LOC107795597, LOC107804052, LOC107816148, LOC107779128,
LOC107777611, LOC107784275, LOC107827703, LOC107809507, LOC107770387, TRNAP-AGG, LOC107777820, LOC107810413, LOC107784230, LOC107758975, LOC107820796, LOC107828722, LOC107780175, LOC107760441, LOC107781659, LOC107763222, LOC107794994, TRNASTOP-UCA, LOC107797726, LOC107780527, LOC107805820, TRNAG-GCC, LOC107824748, LOC107808440, LOC107792511,
LOC107830276, LOC107823155, LOC107794158, LOC107781496, LOC107784549, LOC107810607, LOC107793809, LOC107765930, LOC107793934, LOC107761401, LOC107811181, LOC107798103, LOC107777935, LOC107831996, LOC107770570, LOC107761995, LOC107802978, LOC107819194, LOC107775843, LOC107801692, LOC107776463, LOC107814483, LOC107810708, LOC107826065, LOC107825905,
LOC107827477, LOC107768790, LOC107806830, LOC107792869, LOC107782181, LOC107808329, LOC107805142, LOC107800047, LOC107795563, LOC107810414, LOC107788697, LOC107800921, LOC107759953, LOC107804098, LOC107797107, LOC107805310, LOC107830360, LOC107786576, LOC107823557, LOC107799709, LOC107761694, LOC107822086, LOC107830118, LOC107827597, LOC107784759,
trnW(cca), LOC107778505, LOC107788564, LOC107824894, LOC107798593, LOC107766165, LOC107767178, LOC107823115, LOC107799958, LOC107793174, LOC107786770, LOC107780704, LOC107814612, LOC107829485, LOC107777638, LOC107762214, LOC107795518, LOC107807583, LOC107832066, LOC107763225, LOC107798700, LOC107774542, LOC107825199, LOC107829095, LOC107827860,
LOC107821409, LOC107803822, LOC107797364, LOC107796916, LOC107774779, LOC107791430, LOC107832282, LOC107774778, LOC107822366, LOC107803785, LOC107793965, LOC107832164, LOC107817236, LOC107760755, LOC107784158, LOC107788437, LOC107764420, LOC107762163, LOC107758930, LOC107784779, LOC107785054, LOC107790122, LOC107762366, LOC107813812, LOC107829979,
LOC107762958, LOC107813538, LOC107824428, LOC107814149, orf171, LOC107763979, LOC107811748, LOC107773559, LOC107827110, LOC107793249, LOC107783875, LOC107770267, LOC107821458, LOC107779408, LOC107806304, LOC107762591, LOC107804078, LOC107779168, LOC107801877, LOC107760646, LOC107761758, LOC107820870, LOC107776997, LOC107824997, LOC107811978,
LOC107783694, LOC107796457, LOC107806019, LOC107829721, LOC107820375, LOC107784588, LOC107781894, LOC107770855, LOC107770957, LOC107787469, LOC107762899, LOC107770704, LOC107825832, LOC107810195, LOC107790470, LOC107774716, LOC107760351, LOC107768374, LOC107812510, LOC107785625, LOC107818074, LOC107782822, LOC107815221, LOC107819247, LOC107769539,
LOC107790941, LOC107769937, LOC107800774, LOC107821342, LOC107760749, LOC107809996, LOC107832503, LOC107830611, LOC107804742, LOC107796688, LOC107809761, LOC107791167, LOC107770373, LOC107803226, LOC107795738, LOC107797651, TRNAL-CAA, LOC107792414, LOC107821868, LOC107809298, LOC107763156, LOC107787246, LOC107812405, LOC107777119, LOC107782274,
LOC107826196, LOC107807170, LOC107776535, LOC107820116, LOC107825009, LOC107789186, LOC107785934, LOC107776824, LOC107773581, LOC107760744, LOC107800829, LOC107792327, LOC107774389, LOC107795122, LOC107812574, LOC107789223, LOC107765742, LOC107791808, LOC107792192, LOC107819128, LOC107806121, LOC107791406, LOC107796304, LOC107824891, LOC107795333,
LOC107827077, LOC107762343, LOC107825622, LOC107807204, LOC107786778, LOC107815747, LOC107812797, LOC107831252, LOC107829281, LOC107793025, LOC107800853, LOC107820574, LOC107804968, LOC107796234, LOC107788983, LOC107815673, LOC107779534, LOC107767875, LOC107784107, LOC107760259, LOC107771871, LOC107784217, LOC107807306, LOC107798412, LOC107799847,
LOC107809609, LOC107805672, LOC107818893, LOC107816462, LOC107765438, LOC107799585, LOC107803188, LOC107801980, LOC107791529, LOC107766240, LOC107819591, LOC107829765, LOC107773821, LOC107785828, LOC107800677, LOC107804811, LOC107782613, LOC107784085, LOC107772158, LOC107804616, LOC107778205, LOC107761215, LOC107797863, LOC107817620, LOC107766306,
LOC107822617, LOC107791352, LOC107774228, LOC107806802, LOC107767686, LOC107769897, LOC107812243, LOC107830442, LOC107767288, LOC107769152, LOC107811228, LOC107797563, LOC107824270, LOC107799408, LOC107768859, LOC107822448, LOC107826634, LOC107783776, LOC107821498, LOC107830719, LOC107783252, LOC107791274, LOC107797991, LOC107782217, LOC107776903,
LOC107818708, LOC107762144, LOC107772246, LOC107810286, LOC107770996, LOC107786578, LOC107824434, LOC107782484, LOC107805077, LOC107807987, LOC107819379, LOC107791028, LOC107807679, LOC107815131, LOC107826585, LOC107810088, LOC107764947, LOC107813102, LOC107806933, LOC107763236, LOC107824989, LOC107801683, LOC107806652, LOC107763353, LOC107800106,
LOC107782423, LOC107759006, LOC107822690, LOC107763331, LOC107791213, LOC107806113, LOC107763946, LOC107774636, LOC107828959, LOC107810569, LOC107787536, LOC107810920, LOC107782289, LOC107766163, LOC107785573, LOC107792547, LOC107759520, LOC107767509, LOC107801140, LOC107801613, LOC107762423, LOC107768972, LOC107821889, LOC107776957, LOC107812059,
LOC107819233, LOC107793297, LOC107817612, LOC107829273, LOC107762954, LOC107811613, LOC107762364, LOC107832844, LOC107815774, LOC107813876, LOC107790876, LOC107766256, LOC107796553, LOC107766495, LOC107790804, LOC107805815, LOC107763819, LOC107759710, LOC107759227, LOC107774686, LOC107807595, orf105a, LOC107816466, LOC107811612, LOC107808205,
LOC107787146, LOC107758938, LOC107783259, LOC107760130, LOC107813631, LOC107789869, LOC107810553, LOC107759269, LOC107800608, LOC107807365, LOC107829263, LOC107791943, LOC107810409, LOC107759920, LOC107818206, LOC107778122, LOC107783817, LOC107825648, LOC107832411, LOC107771037, LOC107803422, LOC107815098, LOC107798937, LOC107781743, LOC107806766,
LOC107770675, LOC107768395, LOC107832388, LOC107800255, LOC107791283, LOC107804168, LOC107816837, LOC107770952, LOC107809583, LOC107806522, LOC107815702, LOC107793294, LOC107799209, LOC107821183, LOC107780533, LOC107814869, LOC107792426, LOC107808821, LOC107786083, LOC107760345, LOC107821347, LOC107791296, LOC107798189, LOC107768133, LOC107806415,
LOC107831563, LOC107831304, LOC107765541, LOC107784800, LOC107795161, LOC107771609, LOC107782440, LOC107813858, LOC107817911, LOC107819563, LOC107767714, LOC107770470, LOC107799044, LOC107785864, LOC107786197, LOC107811527, LOC107768257, LOC107785903, LOC107830102, LOC107828421, LOC107815810, LOC107782152, LOC107801973, LOC107768405, LOC107769871,
LOC107804249, LOC107792204, LOC107800237, LOC107778617, LOC107760666, LOC107774520, LOC107832342, LOC107818703, LOC107774680, LOC107761824, LOC107767959, LOC107814576, LOC107778653, LOC107783496, LOC107814653, LOC107832836, LOC107777958, LOC107794851, LOC107829527, LOC107809040, LOC107769737, LOC107824265, LOC107817435, LOC107796947, LOC107813145,
LOC107788585, LOC107770070, LOC107830025, LOC107774650, LOC107825530, LOC107776156, LOC107769259, LOC107804671, LOC107778799, LOC107771315, LOC107765461, LOC107768892, LOC107802751, LOC107759665, LOC107774515, LOC107817039, LOC107807866, LOC107832657, LOC107768234, LOC107801621, LOC107779693, LOC107811622, LOC107816455, LOC107783635, LOC107763080,
LOC107770665, LOC107817398, LOC107810670, LOC107783489, LOC107818071, LOC107765495, LOC107794956, LOC107773293, LOC107767150, LOC107768339, LOC107773853, LOC107768212, LOC107800862, LOC107778197, LOC107803353, LOC107819316, LOC107798917, LOC107774595, LOC107779605, LOC107775009, LOC107815753, LOC107816846, LOC107759390, LOC107826024, LOC107797209,
LOC107791691, LOC107796263, LOC107800595, LOC107762059, LOC107828248, LOC107762016, LOC107801526, LOC107818461, LOC107814757, LOC107829215, LOC107808868, LOC107779840, LOC107812045, LOC107762977, LOC107801090, LOC107770953, LOC107772872, LOC107790633, LOC107810144, LOC107822510, LOC107779757, LOC107781882, LOC107831963, LOC107800837, LOC107818453,
LOC107819349, LOC107765734, LOC107760375, LOC107766762, LOC107826937, LOC107768640, LOC107793268, LOC107811989, LOC107820930, LOC107793334, LOC107773442, LOC107760614, LOC107820237, LOC107803560, LOC107798012, LOC107806881, LOC107818589, LOC107818447, LOC107779826, LOC107759671, LOC107809080, LOC107782168, LOC107770270, LOC107773261, LOC107811927,
LOC107767731, LOC107770956, LOC107785119, LOC107762808, LOC107801355, LOC107815669, LOC107820294, LOC107808804, LOC107769256, LOC107826741, LOC107780961, LOC107762195, LOC107771752, LOC107780481, LOC107781043, LOC107780817, LOC107791856, LOC107806526, LOC107778898, LOC107775449, LOC107832831, LOC107780761, LOC107765553, TRNAP-CGG, LOC107764598,
LOC107786289, LOC107800241, LOC107790521, LOC107828740, LOC107832705, LOC107762170, LOC107802703, LOC107824598, LOC107794741, LOC107793665, LOC107762734, LOC107830223, LOC107787963, LOC107797300, LOC107791544, LOC107812950, LOC107785161, LOC107807587, LOC107822019, LOC107783675, LOC107790769, LOC107803820, LOC107763147, LOC107826398, LOC107812603,
LOC107803358, LOC107801448, LOC107823453, LOC107823541, LOC107810472, LOC107765855, LOC107760349, LOC107759722, LOC107817163, LOC107808679, LOC107805443, LOC107789984, LOC107830959, LOC107809775, LOC107791449, LOC107815404, LOC107811754, LOC107816234, LOC107779284, LOC107814680, LOC107795864, LOC107787206, LOC107802080, LOC107804181, LOC107827305,
LOC107766049, LOC107769480, LOC107765185, LOC107763371, LOC107819979, LOC107780859, LOC107766177, LOC107822199, LOC107776187, LOC107814852, LOC107780499, LOC107830304, LOC107785817, LOC107799927, LOC107818046, LOC107806861, LOC107819287, LOC107806100, LOC107771092, LOC107798157, LOC107806902, LOC107823839, LOC107810878, LOC107814518, LOC107790970,
LOC107813791, LOC107782975, LOC107814190, LOC107819111, LOC107767113, LOC107825446
